A KEGG organism pathway
Organism: Streptomyces phaeolivaceus (Prokaryotes > Bacteria > Actinomycetota > Streptomyces)
The steps and any description are KEGG's general ones. This genome's genes are matched to them by orthology.

## Reactions
- Squalene <=> Diploptene (R07322, EC 5.4.99.17). Catalysed by squalene-hopene/tetraprenyl-beta-curcumene cyclase: shc (F9278_40805).
- Squalene => Diplopterol. Squalene + H2O <=> Diplopterol (R07323, EC 4.2.1.129). Catalysed by squalene-hopene/tetraprenyl-beta-curcumene cyclase: shc.
- trans,trans-Farnesyl diphosphate => (1E,4S,5E,7R)-Germacra-1(10),5-dien-11-ol. trans,trans-Farnesyl diphosphate + H2O <=> (1E,4S,5E,7R)-Germacra-1(10),5-dien-11-ol + Diphosphate (R07647, EC 4.2.3.22). Catalysed by germacradienol/geosmin synthase: F9278_38075.
- (1E,4S,5E,7R)-Germacra-1(10),5-dien-11-ol => Geosmin. (1E,4S,5E,7R)-Germacra-1(10),5-dien-11-ol + H2O <=> Geosmin + Acetone (R09487, EC 4.1.99.16). Catalysed by germacradienol/geosmin synthase: F9278_38075.
- trans,trans-Farnesyl diphosphate => (-)-Germacrene D. trans,trans-Farnesyl diphosphate <=> (-)-Germacrene D + Diphosphate (R07648, EC 4.2.3.75). Catalysed by germacradienol/geosmin synthase: F9278_38075.

The pathway described above: Sesquiterpenoid and triterpenoid biosynthesis - Streptomyces phaeolivaceus
KEGG pathway sphv00909
Class: Metabolism > Metabolism of terpenoids and polyketides
